# Dorso-ventral axis formation - Chrysoperla carnea
KEGG pathway ccrn04320
Organism: Chrysoperla carnea (Eukaryotes > Animals > Insects > other Insecta)
The steps and any description are KEGG's general ones. This genome's genes are matched to them by orthology.
Class: Organismal Systems > Development and regeneration

Interactions and regulation (reference wiring, genes placed by orthology):
- Egfr activates drk.
- 123300257 [SOS] binds drk.
- Ras85D binds drk.
- Ras85D activates 123291750 [BRAF].
- 123291750 [BRAF] phosphorylates Dsor1.
- Dsor1 phosphorylates rl.
- rl inhibits aop.

Genes:
- spir (123290603): spire [K02098]
- br (123293860): broad-complex core protein isoform X1 [K02174]
- 123296741: CUGBP Elav-like family member 2 isoform X1 [K02177]
- 123298032: beta-1,4-mannosyltransferase egh [K02359; EC 2.4.1.-]
- N (123293808): Notch 1 [K02599]
- orb2 (123302238): cytoplasmic polyadenylation element-binding protein 2 isoform X1 [K02602]
- orb (123304951): cytoplasmic polyadenylation element-binding protein 1 isoform X1 [K02602]
- 123300257: son of sevenless [K03099]
- sqd (123290699): RNA-binding protein squid isoform X1 [K03102]
- aop (123299138): ets DNA-binding protein pokkuri isoform X1 [K03211]
- Egfr (123296564): epidermal growth factor receptor [K04361; EC 2.7.10.1]
- drk (123295407): growth factor receptor-bound protein 2 [K04364]
- 123291750: raf homolog serine/threonine-protein kinase Raf [K04365; EC 2.7.11.1]
- Dsor1 (123293365): dual specificity mitogen-activated protein kinase kinase dSOR1 isoform X1 [K04368; EC 2.7.12.2]
- rl (123295787): mitogen-activated protein kinase 1 [K04371; EC 2.7.11.24]
- Ras85D (123297571): GTPase KRas [K07827]
